Pathway: Pentose phosphate pathway - Papaver somniferum (opium poppy)
KEGG pathway psom00030
Organism: Papaver somniferum (opium poppy) (Eukaryotes > Plants > Eudicots > Poppy family)
The steps and any description are KEGG's general ones. This genome's genes are matched to them by orthology.
Class: Metabolism > Carbohydrate metabolism

The pentose phosphate pathway is a process of glucose turnover that produces NADPH as reducing equivalents and pentoses as essential parts of nucleotides. There are two different phases in the pathway. One is irreversible oxidative phase in which glucose-6P is converted to ribulose-5P by oxidative decarboxylation, and NADPH is generated. The other is reversible non-oxidative phase in which phosphorylated sugars are interconverted to generate xylulose-5P, ribulose-5P, and ribose-5P. Phosphoribosyl pyrophosphate (PRPP) formed from ribose-5P is an activated compound used in the biosynthesis of histidine and purine/pyrimidine nucleotides. This pathway map also shows the Entner-Doudoroff pathway where 6-P-gluconate is dehydrated and then cleaved into pyruvate and glyceraldehyde-3P.

Pentose phosphate pathway (Pentose phosphate cycle) (module M00004, complete in this genome):
1. beta-D-Glucose 6-phosphate => D-Glucono-1,5-lactone 6-phosphate. beta-D-Glucose 6-phosphate + NADP+ <=> D-Glucono-1,5-lactone 6-phosphate + NADPH + H+ (R02736, EC 1.1.1.363, 1.1.1.49). Catalysed by glucose-6-phosphate 1-dehydrogenase: 113271695, 113276556, 113278784, 113281005, 113281557, 113302640, 113304626, 113358055. Alternatively: beta-D-Glucose 6-phosphate + NAD+ <=> D-Glucono-1,5-lactone 6-phosphate + NADH + H+ (R10907, EC 1.1.1.363). Catalysed by glucose-6-phosphate 1-dehydrogenase: 113271695, 113276556, 113278784, 113281005, 113281557, 113302640, 113304626, 113358055.
2. D-Glucono-1,5-lactone 6-phosphate => 6-Phospho-D-gluconate. D-Glucono-1,5-lactone 6-phosphate + H2O <=> 6-Phospho-D-gluconate (R02035, EC 3.1.1.31). Catalysed by 6-phosphogluconolactonase: 113271757, 113280906, 113280919, 113348275, 113349083.
3. 6-Phospho-D-gluconate => D-Ribulose 5-phosphate. 6-Phospho-D-gluconate + NADP+ <=> D-Ribulose 5-phosphate + CO2 + NADPH + H+ (R01528, EC 1.1.1.44). Catalysed by 6-phosphogluconate dehydrogenase: 113275707, 113281904, 113294600, 113328170. Alternatively: 6-Phospho-D-gluconate + NAD+ <=> D-Ribulose 5-phosphate + CO2 + NADH + H+ (R10221, EC 1.1.1.343). Catalysed by 6-phosphogluconate dehydrogenase: 113275707, 113281904, 113294600, 113328170.
4. D-Ribulose 5-phosphate <=> D-Xylulose 5-phosphate (R01529, EC 5.1.3.1). Catalysed by ribulose-phosphate 3-epimerase: 113276590, 113281495, 113300388, 113318794, 113359657.
5. From the product of step 3: D-Ribulose 5-phosphate <=> D-Ribose 5-phosphate. D-Ribose 5-phosphate <=> D-Ribulose 5-phosphate (R01056, EC 5.3.1.6). Catalysed by ribose 5-phosphate isomerase A: 113296478, 113299021, 113318036, 113318968, 113326586, 113331456, 113339826, 113350557, 113351206, 113353465, 113354115, 113358424.
6. D-Ribose 5-phosphate + D-Xylulose 5-phosphate <=> Sedoheptulose 7-phosphate + D-Glyceraldehyde 3-phosphate. Sedoheptulose 7-phosphate + D-Glyceraldehyde 3-phosphate <=> D-Ribose 5-phosphate + D-Xylulose 5-phosphate (R01641, EC 2.2.1.1). Catalysed by transketolase: 113275213, 113304940, 113311944.
7. Sedoheptulose 7-phosphate + D-Glyceraldehyde 3-phosphate <=> D-Erythrose 4-phosphate + D-Fructose 6-phosphate (R08575, EC 2.2.1.2). Catalysed by transaldolase: 113271400, 113281331, 113284313, 113355491.
8. D-Erythrose 4-phosphate + D-Xylulose 5-phosphate <=> D-Fructose 6-phosphate + D-Glyceraldehyde 3-phosphate. D-Fructose 6-phosphate + D-Glyceraldehyde 3-phosphate <=> D-Erythrose 4-phosphate + D-Xylulose 5-phosphate (R01067, EC 2.2.1.1). Catalysed by transketolase: 113275213, 113304940, 113311944.
9. D-Fructose 6-phosphate <=> alpha-D-Glucose 6-phosphate. alpha-D-Glucose 6-phosphate <=> D-Fructose 6-phosphate (R13199, EC 5.3.1.9). Catalysed by glucose-6-phosphate isomerase: 113283590, 113289242, 113294277, 113356781.
10. alpha-D-Glucose 6-phosphate <=> beta-D-Glucose 6-phosphate (R02739, EC 5.3.1.9). Catalysed by glucose-6-phosphate isomerase: 113283590, 113289242, 113294277, 113356781.

Further reactions:
D-Fructose 6-phosphate => D-Fructose 1,6-bisphosphate. ATP + D-Fructose 6-phosphate <=> ADP + D-Fructose 1,6-bisphosphate (R00756, EC 2.7.1.11). Catalysed by 6-phosphofructokinase 1: 113275949, 113277430, 113281634, 113296054, 113298009, 113317098, 113319627, 113348075, 113349294.
D-Fructose 1,6-bisphosphate <=> D-Glyceraldehyde 3-phosphate. D-Fructose 1,6-bisphosphate <=> Glycerone phosphate + D-Glyceraldehyde 3-phosphate (R01068, EC 4.1.2.13). Catalysed by fructose-bisphosphate aldolase, class I: 113309123, 113321482, 113321923, 113322499, 113337564, 113348425, 113348940, 113349801, 113357679.
D-Ribose 5-phosphate <=> 5-Phospho-alpha-D-ribose 1-diphosphate. ATP + D-Ribose 5-phosphate <=> AMP + 5-Phospho-alpha-D-ribose 1-diphosphate (R01049, EC 2.7.6.1). Catalysed by ribose-phosphate pyrophosphokinase: 113313416, 113319101, 113321441, 113322171, 113329996.
D-Glyceraldehyde 3-phosphate => 3-Phospho-D-glycerate. D-Glyceraldehyde 3-phosphate + NADP+ + H2O <=> 3-Phospho-D-glycerate + NADPH + H+ (R01058, EC 1.2.1.9). Catalysed by glyceraldehyde-3-phosphate dehydrogenase (NADP+): 113284270, 113355455.
D-Fructose 6-phosphate <=> D-Fructose 1,6-bisphosphate. Diphosphate + D-Fructose 6-phosphate <=> Orthophosphate + D-Fructose 1,6-bisphosphate (R00764, EC 2.7.1.90). Catalysed by diphosphate-dependent phosphofructokinase: 113283572, 113288005, 113303619, 113353220, 113354442, 113356759.
D-Fructose 1,6-bisphosphate => D-Fructose 6-phosphate. D-Fructose 1,6-bisphosphate + H2O <=> D-Fructose 6-phosphate + Orthophosphate (R00762, EC 3.1.3.11). Catalysed by fructose-1,6-bisphosphatase I: 113296146, 113311230, 113314464, 113328404, 113335444, 113337238, 113344678, 113344717, 113347255, 113349712, 113357594, 113360846.
alpha-D-Glucose 6-phosphate <=> beta-D-Fructose 6-phosphate (R02740, EC 5.3.1.9). Catalysed by glucose-6-phosphate isomerase: 113283590, 113289242, 113294277, 113356781.
D-Gluconic acid => 6-Phospho-D-gluconate. ATP + D-Gluconic acid <=> ADP + 6-Phospho-D-gluconate (R01737, EC 2.7.1.12). Catalysed by gluconokinase: 113275654, 113322598, 113345929.
D-Ribose <=> D-Ribose 5-phosphate. ATP + D-Ribose <=> ADP + D-Ribose 5-phosphate (R01051, EC 2.7.1.15). Catalysed by ribokinase: 113281246, 113289930.
alpha-D-Ribose 1-phosphate <=> D-Ribose 5-phosphate (R01057, EC 5.4.2.2). Catalysed by phosphoglucomutase: 113275010, 113275578, 113282039, 113304587.
Deoxyribose <=> 2-Deoxy-D-ribose 5-phosphate. 2-Deoxy-D-ribose 5-phosphate + ADP <=> Deoxyribose + ATP (R02750, EC 2.7.1.15). Catalysed by ribokinase: 113281246, 113289930.

Compounds on the reference map, across all species:
Pyruvate; D-Glucose; D-Fructose 6-phosphate; D-Ribose 5-phosphate; D-Glyceraldehyde 3-phosphate; 5-Phospho-alpha-D-ribose 1-diphosphate; D-Ribose; 3-Phospho-D-glycerate; D-Glucono-1,5-lactone; D-Ribulose 5-phosphate; 2-Dehydro-3-deoxy-D-gluconate; beta-D-Glucose; D-Xylulose 5-phosphate; D-Gluconic acid; D-Glycerate; D-Erythrose 4-phosphate; 6-Phospho-D-gluconate; D-Fructose 1,6-bisphosphate; D-Glyceraldehyde; alpha-D-Ribose 1-phosphate; 2-Phospho-D-glycerate; alpha-D-Glucose 6-phosphate; 2-Deoxy-D-ribose 1-phosphate; 2-Deoxy-D-ribose 5-phosphate; D-Ribose 1,5-bisphosphate; beta-D-Glucose 6-phosphate; D-Ribulose 1,5-bisphosphate; 6-Phospho-2-dehydro-D-gluconate; D-Glucono-1,5-lactone 6-phosphate; Deoxyribose; Sedoheptulose; 2-Amino-2-deoxy-D-gluconate; 2-Dehydro-3-deoxy-6-phospho-D-gluconate; Sedoheptulose 7-phosphate; D-arabino-Hex-3-ulose 6-phosphate; 2-Keto-D-gluconic acid; D-Glucosaminate-6-phosphate

Modules complete in this genome:
Pentose phosphate pathway (Pentose phosphate cycle) (M00004)
PRPP biosynthesis, ribose-5P => PRPP (M00005)
Pentose phosphate pathway, oxidative phase, glucose-6P => ribulose-5P (M00006)
Pentose phosphate pathway, non-oxidative phase, fructose-6P => ribose-5P (M00007)

Related pathways:
Glycolysis / Gluconeogenesis; Pentose and glucuronate interconversions; Galactose metabolism; Purine metabolism; Pyrimidine metabolism; Histidine metabolism; Glyoxylate and dicarboxylate metabolism; Vitamin B6 metabolism
